A6HIE2
Organism: Rattus norvegicus (translated from human by orthology)
Evidence: text mining, prediction, high-throughput screens or automatic expansion of pathway diagrams; not curated as such by hand
Identifier: A6HIE2

Text-mined or predicted regulation:
1. Arid4b represses transcription of A6HIE2 [GEREDB; PMID 18728284]
2. Transcription factors without a cited paper, each regulates transcription of A6HIE2: A0A8I5ZMQ8, Egr1 [PAZAR, DoRothEA confidence D]; A0A8I6AEB9 [ReMap, DoRothEA confidence D]; Suz12, Tcf12 [ENCODE-proximal]